Nicotinate and nicotinamide metabolism in Methanohalophilus mahii DSM 5219
Subsystem of KBase model GCF_000025865.1, a genome-scale metabolic model of Methanohalophilus mahii DSM 5219. It holds 9 reactions and 7 genes.
The model file names no subsystems; reactions are grouped by the subsystem or pathway that their identifiers have in BiGG, VMH, KEGG or MetaCyc, so a group may be only a fragment of its pathway.

reaction | equation | compartment | EC | gene rule | PMID
L-aspartate:NAD+ oxidoreductase (deaminating) | NAD + L-Aspartate → NADH + 2 H+ + Iminoaspartate | cytosol | 1.4.1.21 | MMAH_RS09915 | -
glycerone phosphate:iminosuccinate alkyltransferase (cyclizing) | Glycerone-phosphate + Iminoaspartate → 2 H2O + Phosphate + Quinolinate | cytosol | 2.5.1.72 | nadA [MMAH_RS05050] and nadA [MMAH_RS09910] | -
Nicotinate-nucleotide:pyrophosphate phosphoribosyltransferase (carboxylating) | H+ + PRPP + Quinolinate → CO2 + PPi + Nicotinate ribonucleotide | cytosol | 2.4.2.19 | nadC [MMAH_RS09920] | -
Nicotinate D-ribonucleotide:diphosphate phosphoribosyltransferase | PPi + Nicotinate ribonucleotide ⇌ PRPP + Niacin | cytosol | 2.4.2.11 | pncB [MMAH_RS04100] | -
ATP:nicotinamide-nucleotide adenylyltransferase | ATP + Nicotinate ribonucleotide → PPi + Deamido-NAD | cytosol | 2.7.7.1, 2.7.7.18 | - | -
deamido-NAD+:ammonia ligase (AMP-forming) | ATP + NH3 + Deamido-NAD → NAD + PPi + AMP + 2 H+ | cytosol | 6.3.1.5, 6.3.5.1 | MMAH_RS09580 | -
ATP:nicotinamide-nucleotide adenylyltransferase | ATP + Nicotinamide ribonucleotide ⇌ NAD + PPi | cytosol | 2.7.7.1, 2.7.7.18 | MMAH_RS07510 | -
L-aspartate:NADP+ oxidoreductase (deaminating) | NADP + L-Aspartate → NADPH + 2 H+ + Iminoaspartate | cytosol | 1.4.1.21 | MMAH_RS09915 | -
ATP:NAD+ 2'-phosphotransferase | ATP + NAD ⇌ NADP + ADP + H+ | cytosol | 2.7.1.23 | MMAH_RS05805 | -